One subsystem of EMBL GEMs Salinispora tropica CNB 440, a genome-scale metabolic model of Salinispora tropica CNB 440: 6 reactions and 7 genes.
The model file names no subsystems; reactions are grouped by the subsystem or pathway that their identifiers have in BiGG, VMH, KEGG or MetaCyc, so a group may be only a fragment of its pathway.

1. Malic enzyme (NAD), EC 1.1.1.39
   L-Malate + NAD+ → CO2 + NADH + Pyruvate  (cytosol)
   Genes: WP_012014901.1

2. Malic enzyme (NADP), EC 1.1.1.40
   L-Malate + NADP+ → CO2 + NADPH + Pyruvate  (cytosol)
   Genes: WP_012014901.1 or WP_028680642.1

3. Inorganic diphosphatase, EC 3.6.1.1
   H2O + Diphosphate → H+ + 2 Phosphate  (cytosol)
   Genes: WP_011904259.1 or WP_011904797.1 or WP_012015505.1

4. Inorganic triphosphatase, EC 3.6.1.25
   H2O + Inorganic triphosphate → H+ + Phosphate + Diphosphate  (cytosol)
   Genes: WP_011904259.1

5. Phosphoenolpyruvate carboxylase, EC 4.1.1.31
   CO2 + H2O + Phosphoenolpyruvate → H+ + Oxaloacetate + Phosphate  (cytosol)
   Genes: WP_026274786.1

6. Phosphoenolpyruvate carboxykinase, EC 4.1.1.49
   ATP + Oxaloacetate → ADP + CO2 + Phosphoenolpyruvate  (cytosol)
   Genes: WP_011904772.1

Subsystem: Anaplerotic Reactions